Organism: Prasinoderma coloniale
Source: MapMan bin assignment (PLAZA 5.0)

Component BRF1 (1):
PRCOL_00005646

MapMan bin: RNA biosynthesis > RNA polymerase III-dependent transcription > TFIIIb transcription factor complex
Identifier: 15.4.3
Parent bin: RNA biosynthesis > RNA polymerase III-dependent transcription
Child terms with annotated genes: RNA biosynthesis > RNA polymerase III-dependent transcription > TFIIIb transcription factor complex > component BRF1 (1)
